Organism: Aeropyrum camini SY1 = JCM 12091. Proteins placed by automatic annotation (unreviewed entries).

Sub-pathway: L-proline from L-glutamate 5-semialdehyde
Step 1 of 1: pyrroline-5-carboxylate reductase (EC 1.5.1.2). Genes: proC (ACAM_0113, U3T7T5)
  L-proline + NADP(+) = (S)-1-pyrroline-5-carboxylate + NADPH + 2 H(+) [RHEA:14109]
  L-proline + NAD(+) = (S)-1-pyrroline-5-carboxylate + NADH + 2 H(+) [RHEA:14105]

Pathway: L-proline biosynthesis (amino-acid biosynthesis) in Aeropyrum camini SY1 = JCM 12091.
